RNA processing > organelle machinery > pre-mRNA splicing > mitochondrial RNA splicing
Quercus lobata, MapMan bin assignment (PLAZA 5.0)

Identifier: 16.11.4.2
Parent bin: RNA processing > organelle machinery > pre-mRNA splicing
Child terms with annotated genes: RNA processing > organelle machinery > pre-mRNA splicing > mitochondrial RNA splicing > group-II intron splicing (23); RNA processing > organelle machinery > pre-mRNA splicing > mitochondrial RNA splicing > splicing factor (RUG3) (3); RNA processing > organelle machinery > pre-mRNA splicing > mitochondrial RNA splicing > splicing factor (ABO5) (1); RNA processing > organelle machinery > pre-mRNA splicing > mitochondrial RNA splicing > splicing factor (MTL1) (2); RNA processing > organelle machinery > pre-mRNA splicing > mitochondrial RNA splicing > splicing factor (SLO3) (1); RNA processing > organelle machinery > pre-mRNA splicing > mitochondrial RNA splicing > splicing factor (CFM9) (1)

RNA processing > organelle machinery > pre-mRNA splicing > mitochondrial RNA splicing > group-II intron splicing (23):
LOC115957448 LOC115957771 LOC115963659 LOC115965849 LOC115970963 LOC115972971 LOC115975955 LOC115976831 LOC115977425 LOC115983414 LOC115992374 NMAT1 QL03p003467 QL03p003473 QL03p009923 QL04p065473 QL07p005711 QL07p006066 QL07p006078 QL07p030484 QL07p031555 QL08p010035 QL08p054958

RNA processing > organelle machinery > pre-mRNA splicing > mitochondrial RNA splicing > splicing factor (RUG3) (3):
QL04p063684 QL04p063674 LOC115987949

RNA processing > organelle machinery > pre-mRNA splicing > mitochondrial RNA splicing > splicing factor (ABO5) (1):
- ABO5 (ABA Overly-Sensitive 5)

RNA processing > organelle machinery > pre-mRNA splicing > mitochondrial RNA splicing > splicing factor (MTL1) (2):
LOC115971874, QL07p000693

RNA processing > organelle machinery > pre-mRNA splicing > mitochondrial RNA splicing > splicing factor (SLO3) (1):
LOC115953848

RNA processing > organelle machinery > pre-mRNA splicing > mitochondrial RNA splicing > splicing factor (CFM9) (1):
- LOC115976570 (RNA-binding CRS1 / YhbY (CRM) domain protein)
